baicalein degradation (hydrogen peroxide detoxification)

Organism: Cajanus Cajan
Source: PigeonpeaCyc enzyme list, placed on PMN pathways by enzyme name (computationally predicted pathway/genome database)

Identifier: PWY-7214
Pathway class: Phenylpropanoid Derivative Degradation; Reactive Oxygen Species Degradation
Linked pathways: baicalin -> baicalein metabolism
Expected taxonomic range: Viridiplantae
Expected taxonomic range: Viridiplantae
References: PMID 12232215, 2152793, 20870416, 8593473, 10858442, 9575222, 10473572, 2643477

Summary (from the reference record of this pathway):
The degradation of baicalein, a main flavone found in the genus Scutellaria, is part of a novel and rapid detoxification process of hydrogen peroxide generated in oxidative bursts. Oxidative bursts are caused by mechanical damage or pathogen attacks and constitute a first response in plant defense [PMID 12232215]. Reactive oxygen species (ROS) are known to inhibit spore germination of fungal pathogens and are generally recognized for lowering pathogen viability. However, if not maintained at a non-lethal level hydrogen peroxide may cause irreparable oxidative damage to its host. Except for the hypersensitive response, which causes the death of host cells and creates a barrier against pathogens [PMID 2152793], plants need to keep a low level of ROS through the enzymatic action of peroxidases and catalases [PMID 20870416]. The first step in the pathway is the deglucuronidation of baicalin to baicalein catalyzed by the baicalin β-D-glucuronidase (baicalinase) (see baicalein metabolism), [PMID 8593473], [PMID 10858442]. This reaction produces baicalein which is an potent antifungal and antiviral agent. In addition baicalein is, besides luteolin, also the only substrate for anionic cell-wall associated peroxidases which catalyze its oxidation to 6,7-dehydrobaicalein. Three baicalein specific peroxidases have been cloned and characterized to date [PMID 9575222] [PMID 10473572]. Peroxidase 1 is special in a sense that, upon stress, it not only acts as an enzyme but also as an structural protein that covalently cross-links with lignincellulose and in doing so reinforces the stability of the cell wall. In the presence of hydrogen peroxide peroxidase 1 becomes insoluble, hence, acts like defense-related structural proteins (extensins and proline-rich proteins) [PMID 2643477]. This reaction is catalyzed by peroxidase itself and efficiently consummates hydrogen peroxide. The other two baicalein specific peroxidases (peroxidase 2 and 3) remain soluble upon stress, hence act not as structural proteins but also efficiently detoxify hydrogen peroxide. The pathway is activated in a short time after exposure to stress. It was proposed that the constitutive presence of the peroxidases and the substrates, i.e. baicalein allow for such a rapid response as the peroxidases are not up-regulated under stress [PMID 10473572].

Reactions in order:
1. baicalin + H2O => baicalein + D-glucopyranuronate (EC 3.2.1.167; RXN-11760)
   no enzyme is linked to this step in the database
2. baicalein + hydrogen peroxide => 6,7-dehydrobaicalein + 2 H2O (EC 1.11.1.7; RXN-14240)
   enzyme: baicalein peroxidase, encoded by CAJAN_02303.1

Genes (1): CAJAN_02303.1
